Pathway: Pyrimidine metabolism - Bradyrhizobium ottawaense
KEGG pathway bot00240
Organism: Bradyrhizobium ottawaense (Prokaryotes > Bacteria > Alphaproteobacteria > Bradyrhizobium)
Genes are placed on KEGG's reference pathway by orthology. The organism may not use every step.
Class: Metabolism > Nucleotide metabolism

[Pyrimidine deoxyribonucleotide biosynthesis, UDP => dTTP (module M00938, complete in this genome)]
1. UDP => dUDP. dUDP + Thioredoxin disulfide + H2O <=> Thioredoxin + UDP (R02018, EC 1.17.4.1). Catalysed by ribonucleoside-diphosphate reductase alpha chain: CIT37_14785, CIT37_32745; ribonucleoside-diphosphate reductase beta chain: CIT37_14790.
2. dUDP <=> dUTP. ATP + dUDP <=> ADP + dUTP (R02331, EC 2.7.4.6). Catalysed by nucleoside-diphosphate kinase: ndk (CIT37_33470).
3. dUTP => dUMP. dUTP + H2O <=> dUMP + Diphosphate (R02100, EC 3.6.1.23). Catalysed by dUTP diphosphatase: dut (CIT37_10465).
4. dUMP => dTMP. dUMP + 5,10-Methylenetetrahydrofolate <=> Dihydrofolate + dTMP (R02101, EC 2.1.1.45). Catalysed by thymidylate synthase: CIT37_22030.
5. dTMP => dTDP. ATP + dTMP <=> ADP + dTDP (R02094, EC 2.7.4.9). Catalysed by dTMP kinase: tmk (CIT37_31305).
6. dTDP <=> dTTP. ATP + dTDP <=> ADP + dTTP (R02093, EC 2.7.4.6). Catalysed by nucleoside-diphosphate kinase: ndk.

[Pyrimidine ribonucleotide biosynthesis, UMP => UDP/UTP,CDP/CTP (module M00052, complete in this genome)]
1. UMP <=> UDP. ATP + UMP <=> ADP + UDP (R00158, EC 2.7.4.22). Catalysed by uridylate kinase: pyrH (CIT37_29900).
2. UDP <=> UTP. ATP + UDP <=> ADP + UTP (R00156, EC 2.7.4.6). Catalysed by nucleoside-diphosphate kinase: ndk.
3. UTP => CTP. ATP + UTP + Ammonia <=> ADP + Orthophosphate + CTP (R00571, EC 6.3.4.2). Catalysed by CTP synthase: CIT37_30165. Alternatively: ATP + UTP + L-Glutamine + H2O <=> ADP + Orthophosphate + CTP + L-Glutamate (R00573, EC 6.3.4.2). Catalysed by CTP synthase: CIT37_30165.
4. CTP <=> CDP. ATP + CDP <=> ADP + CTP (R00570, EC 2.7.4.6). Catalysed by nucleoside-diphosphate kinase: ndk.

[Deoxyribonucleotide biosynthesis, ADP/GDP/CDP/UDP => dATP/dGTP/dCTP/dUTP (module M00053, complete in this genome)]
1. ADP => dADP. dADP + Thioredoxin disulfide + H2O <=> Thioredoxin + ADP (R02017, EC 1.17.4.1). Catalysed by ribonucleoside-diphosphate reductase alpha chain: CIT37_14785, CIT37_32745; ribonucleoside-diphosphate reductase beta chain: CIT37_14790.
2. dADP => dATP. ATP + dADP <=> ADP + dATP (R01137, EC 2.7.4.6). Catalysed by nucleoside-diphosphate kinase: ndk.
3. New starting compound: GDP => dGDP. dGDP + Thioredoxin disulfide + H2O <=> GDP + Thioredoxin (R02019, EC 1.17.4.1). Catalysed by ribonucleoside-diphosphate reductase alpha chain: CIT37_14785, CIT37_32745; ribonucleoside-diphosphate reductase beta chain: CIT37_14790.
4. dGDP => dGTP. ATP + dGDP <=> ADP + dGTP (R01857, EC 2.7.4.6). Catalysed by nucleoside-diphosphate kinase: ndk.
5. New starting compound: CDP => dCDP. dCDP + Thioredoxin disulfide + H2O <=> Thioredoxin + CDP (R02024, EC 1.17.4.1). Catalysed by ribonucleoside-diphosphate reductase alpha chain: CIT37_14785, CIT37_32745; ribonucleoside-diphosphate reductase beta chain: CIT37_14790.
6. dCDP <=> dCTP. ATP + dCDP <=> ADP + dCTP (R02326, EC 2.7.4.6). Catalysed by nucleoside-diphosphate kinase: ndk.
7. New starting compound: UDP => dUDP. Reaction R02018 (CIT37_14785, CIT37_32745, CIT37_14790), as in step 1 of module M00938.
8. dUDP <=> dUTP. Reaction R02331 (ndk), as in step 2 of module M00938.

[De novo pyrimidine biosynthesis, glutamine (+ PRPP) => UMP (module M00051, partly present)]
1. L-Glutamine => Carbamoyl phosphate. 2 ATP + L-Glutamine + HCO3- + H2O <=> 2 ADP + Orthophosphate + L-Glutamate + Carbamoyl phosphate (R00575, EC 6.3.5.5). Catalysed by carbamoyl-phosphate synthase large subunit: carB (CIT37_18345); carbamoyl-phosphate synthase small subunit: carA (CIT37_18375).
2. Carbamoyl phosphate => N-Carbamoyl-L-aspartate. Carbamoyl phosphate + L-Aspartate <=> Orthophosphate + N-Carbamoyl-L-aspartate (R01397, EC 2.1.3.2). Catalysed by aspartate carbamoyltransferase catalytic subunit: CIT37_28630.
3. N-Carbamoyl-L-aspartate <=> (S)-Dihydroorotate. (S)-Dihydroorotate + H2O <=> N-Carbamoyl-L-aspartate (R01993, EC 3.5.2.3). Catalysed by dihydroorotase: CIT37_28625, CIT37_33585, CIT37_14180, CIT37_40920.
4. (S)-Dihydroorotate <=> Orotate. (S)-Dihydroorotate + Quinone <=> Orotate + Hydroquinone (R01868, EC 1.3.5.2). Catalysed by dihydroorotate dehydrogenase: CIT37_08595.
5. Orotate + 5-Phospho-alpha-D-ribose 1-diphosphate <=> Orotidine 5'-phosphate. Orotidine 5'-phosphate + Diphosphate <=> Orotate + 5-Phospho-alpha-D-ribose 1-diphosphate (R01870, EC 2.4.2.10). Catalysed by orotate phosphoribosyltransferase: pyrE (CIT37_08495).
6. Orotidine 5'-phosphate => UMP. Orotidine 5'-phosphate <=> UMP + CO2 (R00965, EC 4.1.1.23). Catalysed by orotidine-5'-phosphate decarboxylase: pyrF (CIT37_10965).

[Pyrimidine degradation, uracil => beta-alanine, thymine => 3-aminoisobutanoate (module M00046, partly present)]
1. Uracil <=> 5,6-Dihydrouracil. Reaction R00978 or R00977. No gene is listed for this step.
2. 5,6-Dihydrouracil <=> 3-Ureidopropionate. 5,6-Dihydrouracil + H2O <=> 3-Ureidopropionate (R02269, EC 3.5.2.2). Catalysed by dihydropyrimidinase: hydA (CIT37_37110).
3. 3-Ureidopropionate => beta-Alanine. 3-Ureidopropionate + H2O <=> beta-Alanine + CO2 + Ammonia (R00905, EC 3.5.1.6). Catalysed by beta-ureidopropionase / N-carbamoyl-L-amino-acid hydrolase: CIT37_22975, CIT37_39010.
4. New starting compound: Thymine <=> (R)-5,6-Dihydrothymine. Reaction R01415 or R11026. No gene is listed for this step.
5. (R)-5,6-Dihydrothymine <=> (R)-3-Ureidoisobutyrate. (R)-5,6-Dihydrothymine + H2O <=> (R)-3-Ureidoisobutyrate (R03055, EC 3.5.2.2). Catalysed by dihydropyrimidinase: hydA.
6. (R)-3-Ureidoisobutyrate => (R)-3-Amino-2-methylpropanoate. (R)-3-Ureidoisobutyrate + H2O <=> (R)-3-Amino-2-methylpropanoate + CO2 + Ammonia (R04666, EC 3.5.1.6). Catalysed by beta-ureidopropionase / N-carbamoyl-L-amino-acid hydrolase: CIT37_22975, CIT37_39010.

[Further reactions]
* 3-Oxopropanoate => 3-Hydroxypropanoate. 3-Hydroxypropanoate + NADP+ <=> 3-Oxopropanoate + NADPH + H+ (R09289, EC 1.1.1.-). Catalysed by 3-hydroxy acid dehydrogenase / malonic semialdehyde reductase: CIT37_28095.
* Uracil => UMP. UMP + Diphosphate <=> Uracil + 5-Phospho-alpha-D-ribose 1-diphosphate (R00966, EC 2.4.2.9). Catalysed by uracil phosphoribosyltransferase: upp (CIT37_20715), upp (CIT37_18920).
* UMP => Uridine. UMP + H2O <=> Uridine + Orthophosphate (R00963, EC 3.1.3.5). Catalysed by 5'-nucleotidase: CIT37_40280; 5'/3'-nucleotidase: surE (CIT37_30450).
* dUMP => dUDP. ATP + dUMP <=> ADP + dUDP (R02098, EC 2.7.4.9). Catalysed by dTMP kinase: tmk.
* dUMP => Deoxyuridine. dUMP + H2O <=> Deoxyuridine + Orthophosphate (R02102, EC 3.1.3.5, 3.1.3.89). Catalysed by 5'-nucleotidase: CIT37_40280; 5'/3'-nucleotidase: surE; 5'-nucleotidase: CIT37_40935.
* Deoxyuridine <=> Uracil. Deoxyuridine + Orthophosphate <=> Uracil + 2-Deoxy-D-ribose 1-phosphate (R02484, EC 2.4.2.4). Catalysed by thymidine phosphorylase: CIT37_37935.
* dTMP => Thymidine. dTMP + H2O <=> Thymidine + Orthophosphate (R01569, EC 3.1.3.5, 3.1.3.89). Catalysed by 5'-nucleotidase: CIT37_40280; 5'/3'-nucleotidase: surE; 5'-nucleotidase: CIT37_40935.
* Thymidine <=> Thymine + 2-Deoxy-D-ribose 1-phosphate. Thymidine + Orthophosphate <=> Thymine + 2-Deoxy-D-ribose 1-phosphate (R01570, EC 2.4.2.4). Catalysed by thymidine phosphorylase: CIT37_37935.
* dTTP => dTMP. dTTP + H2O <=> dTMP + Diphosphate (R11323, EC 3.6.1.9, 3.6.1.-). Catalysed by nucleoside triphosphate diphosphatase: mazG (CIT37_31460); nucleoside triphosphate pyrophosphatase: CIT37_11225, CIT37_07665.
* UTP => UMP. UTP + H2O <=> UMP + Diphosphate (R00662, EC 3.6.1.9, 3.6.1.-). Catalysed by nucleoside triphosphate diphosphatase: mazG; nucleoside triphosphate pyrophosphatase: CIT37_11225, CIT37_07665.
* CTP => CMP. CTP + H2O <=> CMP + Diphosphate (R00515, EC 3.6.1.9, 3.6.1.-). Catalysed by nucleoside triphosphate diphosphatase: mazG; nucleoside triphosphate pyrophosphatase: CIT37_11225, CIT37_07665.
* Cytosine => Uracil. Cytosine + H2O <=> Uracil + Ammonia (R00974, EC 3.5.4.1). Catalysed by cytosine/creatinine deaminase: CIT37_34655; cytosine/creatinine deaminase: CIT37_30265.
* CMP => Cytidine. CMP + H2O <=> Cytidine + Orthophosphate (R00511, EC 3.1.3.5). Catalysed by 5'-nucleotidase: CIT37_40280; 5'/3'-nucleotidase: surE.
* CMP <=> CDP. ATP + CMP <=> ADP + CDP (R00512, EC 2.7.4.25). Catalysed by CMP/dCMP kinase: cmk (CIT37_10565).
* dCMP => Deoxycytidine. dCMP + H2O <=> Deoxycytidine + Orthophosphate (R01664, EC 3.1.3.5, 3.1.3.89). Catalysed by 5'-nucleotidase: CIT37_40280; 5'/3'-nucleotidase: surE; 5'-nucleotidase: CIT37_40935.
* dCMP <=> dCDP. ATP + dCMP <=> ADP + dCDP (R01665, EC 2.7.4.25). Catalysed by CMP/dCMP kinase: cmk.
* 2'-Deoxy-5-hydroxymethylcytidine-5'-diphosphate => 2'-Deoxy-5-hydroxymethylcytidine-5'-triphosphate. 2'-Deoxy-5-hydroxymethylcytidine-5'-diphosphate + ATP <=> 2'-Deoxy-5-hydroxymethylcytidine-5'-triphosphate + ADP (R00139, EC 2.7.4.6). Catalysed by nucleoside-diphosphate kinase: ndk.
* dCTP => dUTP. dCTP + H2O <=> dUTP + Ammonia (R02325, EC 3.5.4.13). Catalysed by dCTP deaminase: CIT37_08735.
* 5-Methylcytosine => Thymine. 5-Methylcytosine + H2O <=> Thymine + Ammonia (R01411, EC 3.5.4.1). Catalysed by cytosine/creatinine deaminase: CIT37_34655; cytosine/creatinine deaminase: CIT37_30265.
* 2',3'-Cyclic UMP => 3'-UMP. 2',3'-Cyclic UMP + H2O <=> 3'-UMP (R03538, EC 3.1.4.16). Catalysed by 2',3'-cyclic-nucleotide 2'-phosphodiesterase: CIT37_05830.
* 3'-UMP => Uridine. 3'-UMP + H2O <=> Uridine + Orthophosphate (R01877, EC 3.1.3.6). Catalysed by 5'/3'-nucleotidase: surE.
* 2',3'-Cyclic CMP => 3'-CMP. 2',3'-Cyclic CMP + H2O <=> 3'-CMP (R03929, EC 3.1.4.16). Catalysed by 2',3'-cyclic-nucleotide 2'-phosphodiesterase: CIT37_05830.
* 3'-CMP => Cytidine. 3'-CMP + H2O <=> Cytidine + Orthophosphate (R02370, EC 3.1.3.6). Catalysed by 5'/3'-nucleotidase: surE.

[Modules complete in this genome]
* Pyrimidine ribonucleotide biosynthesis, UMP => UDP/UTP,CDP/CTP (M00052)
* Deoxyribonucleotide biosynthesis, ADP/GDP/CDP/UDP => dATP/dGTP/dCTP/dUTP (M00053)
* Pyrimidine deoxyribonucleotide biosynthesis, UDP => dTTP (M00938)
